176090.4 (emmamglass/ProbioticsAndWomensHealth): Peptidoglycan biosynthesis
Organism: Streptococcus sinensis
7 reactions and 9 genes.
The model file names no subsystems; reactions are grouped by the subsystem or pathway that their identifiers have in BiGG, VMH, KEGG or MetaCyc, so a group may be only a fragment of its pathway.
Gene identifiers with a prefix, such as soi:I872_07690, appear to be sequence matches in KEGG and can belong to other species.

- Bactoprenyl diphosphate + H2O => Undecaprenylphosphate + Phosphate + 2 H+ in the cytosol. Undecaprenyl-diphosphate phosphohydrolase (EC 3.6.1.27), encoded by soi:I872_07690 or soi:I872_08550.
- UDPMurAc(oyl-L-Ala-D-gamma-Glu-L-Lys-D-Ala-D-Ala) + Undecaprenylphosphate <=> MurAc(oyl-L-Ala-D-gamma-Glu-L-Lys-D-Ala-D-Ala)-diphospho- undecaprenol + UMP in the cytosol. Udpmurac(Oyl-L-Ala-D-Gamma-Glu-L-Lys-D-Ala-D-Ala):Undecaprenyl-Phosphate Phospho-N-Acetylmuramoyl-Pentapeptide-Transferase (EC 2.7.8.13), encoded by soi:I872_06340.
- Undecaprenylphosphate + UDP-N-acetylmuramoyl-L-alanyl-D-glutamyl-6-carboxy-L-lysyl-D-alanyl- D-alanine <=> Undecaprenyl-diphospho-N-acetylmuramoyl-L-alanyl-D-glutamyl-meso-2-6-diaminopimeloyl-D-alanyl-D-alanine + UMP in the cytosol. Udp-N-Acetylmuramoyl-L-Alanyl-Gamma-D-Glutamyl-Meso-2,6-Diaminopimeloyl-D-Alanyl-D-Alanine:Undecaprenyl-Phosphate Phospho-N-Acetylmuramoyl-Pentapeptide-Transferase (EC 2.7.8.13), encoded by soi:I872_06340.
- Undecaprenyl-diphospho-N-acetylmuramoyl-L-alanyl-D-glutamyl-meso-2-6-diaminopimeloyl-D-alanyl-D-alanine + UDP-N-acetylglucosamine <=> Undecaprenyl-diphospho-N-acetylmuramoyl--N-acetylglucosamine-L-ala-D-glu-meso-2-6-diaminopimeloyl-D-ala-D-ala + UDP in the cytosol. Udp-N-Acetyl-D-Glucosamine:Undecaprenyl-Diphospho-N-Acetylmuramoyl-L-Alanyl-Gamma-D-Glutamyl-Meso-2,6-Diaminopimeloyl-D-Alanyl-D-Alanine 4-Beta-N-Acetylglucosaminlytransferase (EC 2.4.1.227), encoded by soi:I872_07360.
- UDP-N-acetylglucosamine + MurAc(oyl-L-Ala-D-gamma-Glu-L-Lys-D-Ala-D-Ala)-diphospho- undecaprenol <=> Undecaprenyl-diphospho-N-acetylmuramoyl-(N-acetylglucosamine)-L-alanyl-gamma-D-glutamyl-L-lysyl-D-alanyl-D-alanine + UDP in the cytosol. Udp-N-Acetyl-D-Glucosamine:N-Acetyl-Alpha-D-Muramyl(Oyl-L-Ala-Gamma-D-Glu-L-Lys-D-Ala-D-Ala)-Diphosphoundecaprenol 4-Beta-N-Acetylglucosaminlytransferase (EC 2.4.1.227), encoded by soi:I872_07360.
- L-Lysine + ATP + UDP-N-acetylmuramoyl-L-alanyl-D-glutamate => UDP-N-acetylmuramoyl-L-alanyl-D-glutamyl-L-lysine + ADP + Phosphate + H+ in the cytosol. Udp-N-Acetylmuramoyl-L-Alanyl-D-Glutamate:L-Lysine Gamma-Ligase (Adp-Forming) (EC 6.3.2.7), encoded by soi:I872_05895.
- UDP-N-acetylmuramoyl-L-alanyl-D-glutamyl-L-lysine + ATP + Ala-Ala <=> UDP-N-acetylmuramoyl-L-alanyl-D-glutamyl-L-lysyl-D-alanyl-D-alanine + ADP + Phosphate + H+ in the cytosol. Udp-N-Acetylmuramoyl-L-Alanyl-D-Glutamyl-L-Lysine:Alanyl-D-Alanine Ligase (Adp-Forming) (EC 6.3.2.10), encoded by slac:SKTS_14590 or dsf:UWK_01734 or soi:I872_02220 or halk:CUU95_12670.